One subsystem of EMBL GEMs Ammonifex degensii KC4, a genome-scale metabolic model of Ammonifex degensii KC4: 6 reactions and 7 genes.
The model file names no subsystems; reactions are grouped by the subsystem or pathway that their identifiers have in BiGG, VMH, KEGG or MetaCyc, so a group may be only a fragment of its pathway.

- L-Alanine <=> D-Alanine in the cytosol. Alanine racemase (EC 5.1.1.1), encoded by WP_015739724.1.
- 2-Oxoglutarate + L-Alanine <=> L-Glutamate + Pyruvate in the cytosol. L-alanine transaminase (EC 2.6.1.2), encoded by WP_012818204.1.
- 2-Oxoglutarate + L-Aspartate <=> L-Glutamate + Oxaloacetate in the cytosol. Aspartate transaminase (EC 2.6.1.1), encoded by WP_012818166.1 or WP_015739359.1 or WP_015739360.1.
- L-Alanine + Oxaloacetate <=> L-Aspartate + Pyruvate in the cytosol. E L-alanine-alpha-keto acid aminotransferase (EC 2.6.1.12), encoded by WP_012818166.1.
- L-Aspartate + H2O + O2 => Hydrogen peroxide + Ammonium + Oxaloacetate in the cytosol. L-aspartate oxidase (EC 1.4.3.2), encoded by WP_015739831.1.
- L-Aspartate => Fumarate + Ammonium in the cytosol. L-aspartase (EC 4.3.1.1), encoded by WP_015739228.1.

Subsystem: Alanine and Aspartate Metabolism